# Base excision repair - Alistipes sp. dk3624
KEGG pathway ald03410
Organism: Alistipes sp. dk3624 (Prokaryotes > Bacteria > Bacteroidota > Alistipes)
Genes are placed on KEGG's reference pathway by orthology. The organism may not use every step.
Class: Genetic Information Processing > Replication and repair

Base excision repair (BER) is the predominant DNA damage repair pathway for the processing of small base lesions, derived from oxidation and alkylation damages. BER is normally defined as DNA repair initiated by lesion-specific DNA glycosylases and completed by either of the two sub-pathways: short-patch BER where only one nucleotide is replaced and long-patch BER where 2-13 nucleotides are replaced. Each sub-pathway of BER relies on the formation of protein complexes that assemble at the site of the DNA lesion and facilitate repair in a coordinated fashion. This process of complex formation appears to provide an increase in specificity and efficiency to the BER pathway, thereby facilitating the maintenance of genome integrity by preventing the accumulation of highly toxic repair intermediates.

## Genes
- nth (GFH31_06430): endonuclease III [K10773; EC 3.2.2.-, 4.2.99.18]
- GFH31_05385: uracil-DNA glycosylase [K03648; EC 3.2.2.27]
- mutY (GFH31_11180): A/G-specific adenine glycosylase [K03575; EC 3.2.2.31]
- tag (GFH31_07105): DNA-3-methyladenine glycosylase I [K01246; EC 3.2.2.20]
- xth (GFH31_11150): exodeoxyribonuclease III [K01142; EC 3.1.11.2]
- GFH31_11385: deoxyribonuclease IV [K01151; EC 3.1.21.2]
- polA (GFH31_08830): DNA polymerase I [K02335; EC 2.7.7.7]
- recJ (GFH31_07400): single-stranded-DNA-specific exonuclease RecJ [K07462; EC 3.1.-.-]
- ligA (GFH31_01840): NAD-dependent DNA ligase LigA [K01972; EC 6.5.1.2]
